RNA polymerase - Paenalkalicoccus suaedae
KEGG pathway psua03020
Organism: Paenalkalicoccus suaedae (Prokaryotes > Bacteria > Bacilli > Paenalkalicoccus)
The steps and any description are KEGG's general ones. This genome's genes are matched to them by orthology.
Class: Genetic Information Processing > Transcription

## Genes
* rpoB (FLK61_23100): DNA-directed RNA polymerase subunit beta [K03043; EC 2.7.7.6]
* rpoC (FLK61_23105): DNA-directed RNA polymerase subunit beta' [K03046; EC 2.7.7.6]
* FLK61_23155: DNA-directed RNA polymerase subunit alpha [K03040; EC 2.7.7.6]
* rpoZ (FLK61_32865): DNA-directed RNA polymerase subunit omega [K03060; EC 2.7.7.6]
* FLK61_39965: DNA-directed RNA polymerase subunit delta [K03048]
